Prephenate biosynthesis in Dissulfurispira thermophila

Class: Metabolic intermediate biosynthesis. Proteins placed by automatic annotation (unreviewed entries).

Sub-pathway: prephenate from chorismate
Step 1 of 1: chorismate mutase (EC 5.4.99.5); prephenate dehydratase (EC 4.2.1.51). Genes: JZK55_03050 (A0A7G1GZM8)
  chorismate = prephenate [RHEA:13897]
  prephenate + H(+) = 3-phenylpyruvate + CO2 + H2O [RHEA:21648]
